Sulfur metabolism - Pseudomonas vesperimontis
KEGG pathway pvq00920
Organism: Pseudomonas vesperimontis (Prokaryotes > Bacteria > other Gammaproteobacteria > Pseudomonas)
Derived from the reference map by orthology, which does not show that the pathway is active here.
Only part of this genome's gene assignments is listed here.
Class: Metabolism > Energy metabolism

Sulfur is an essential element for life and the metabolism of organic sulfur compounds plays an important role in the global sulfur cycle. Sulfur occurs in various oxidation states ranging from +6 in sulfate to -2 in sulfide (H2S). Sulfate reduction can occur in both an energy consuming assimilatory pathway and an energy producing dissimilatory pathway. The assimilatory pathway, which is found in a wide range of organisms, produces reduced sulfur compounds for the biosynthesis of S-containing amino acids and does not lead to direct excretion of sulfide. In the dissimilatory pathway, which is restricted to obligatory anaerobic bacterial and archaeal lineages, sulfate (or sulfur) is the terminal electron acceptor of the respiratory chain producing large quantities of inorganic sulfide. Both pathways start from the activation of sulfate by reaction with ATP to form adenylyl sulfate (APS). In the assimilatory pathway APS is converted to 3'-phosphoadenylyl sulfate (PAPS) and then reduced to sulfite, and sulfite is further reduced to sulfide by the assimilatory sulfite reductase. In the dissimilatory pathway APS is directly reduced to sulfite, and sulfite is further reduced to sulfide by the dissimilatory sulfite reductase. The capacity for oxidation of sulfur is quite widespread among bacteria and archaea, comprising phototrophs and chemolithoautotrophs. The SOX (sulfur-oxidation) system is a well-known sulfur oxidation pathway and is found in both photosynthetic and non-photosynthetic sulfur-oxidizing bacteria. Green sulfur bacteria and purple sulfur bacteria carry out anoxygenic photosynthesis with reduced sulfur compounds such as sulfide and elemental sulfur, as well as thiosulfate (in some species with the SOX system), as the electron donor for photoautotrophic growth. In some chemolithoautotrophic sulfur oxidizers (such as Thiobacillus denitrificans), it has been suggested that dissimilatory sulfur reduction enzymes operate in the reverse direction, forming a sulfur oxidation pathway from sulfite to APS and then to sulfate.

Reactions:
Sulfate <=> Adenylyl sulfate. ATP + Sulfate <=> Diphosphate + Adenylyl sulfate (R00529, EC 2.7.7.4). Catalysed by sulfate adenylyltransferase subunit 2: cysD (WOB24_14490).
L-Serine => O-Acetyl-L-serine. L-Serine + Acetyl-CoA <=> O-Acetyl-L-serine + CoA (R00586, EC 2.3.1.30). Catalysed by serine O-acetyltransferase: cysE (WOB24_13525).
